# Polyketide sugar unit biosynthesis - Roseburia intestinalis XB6B4
KEGG pathway rix00523
Organism: Roseburia intestinalis XB6B4 (Prokaryotes > Bacteria > Clostridia > Roseburia)
Derived from the reference map by orthology, which does not show that the pathway is active here.
Class: Metabolism > Metabolism of terpenoids and polyketides

[dTDP-L-Rha biosynthesis, Glc-1P => dTDP-L-Rha (module M00793, complete in this genome)]
Step 1: D-Glucose 1-phosphate => dTDP-glucose. dTTP + D-Glucose 1-phosphate <=> Diphosphate + dTDP-glucose (R02328, EC 2.7.7.24). Catalysed by glucose-1-phosphate thymidylyltransferase: RO1_34760.
Step 2: dTDP-glucose => dTDP-4-oxo-6-deoxy-D-glucose. dTDP-glucose <=> dTDP-4-oxo-6-deoxy-D-glucose + H2O (R06513, EC 4.2.1.46). Catalysed by dTDP-glucose 4,6-dehydratase: RO1_34750.
Step 3: dTDP-4-oxo-6-deoxy-D-glucose <=> dTDP-4-dehydro-beta-L-rhamnose (R06514, EC 5.1.3.13). Catalysed by dTDP-4-dehydrorhamnose 3,5-epimerase: RO1_20340, RO1_34770.
Step 4: dTDP-4-dehydro-beta-L-rhamnose => dTDP-L-rhamnose. dTDP-L-rhamnose + NADP+ <=> dTDP-4-dehydro-beta-L-rhamnose + NADPH + H+ (R02777, EC 1.1.1.133). Catalysed by dTDP-4-dehydrorhamnose reductase: RO1_34710.

[Modules complete in this genome]
dTDP-L-Rha biosynthesis, Glc-1P => dTDP-L-Rha (M00793)
